Polk
Organism: Mus musculus (translated from human by orthology)
Evidence: text mining, prediction, high-throughput screens or automatic expansion of pathway diagrams; not curated as such by hand
Identifier: Q9QUG2
Protein name: DNA polymerase kappa

Text-mined or predicted regulation:
1. Ahr induces transcription of Polk [ExTRI; PMID 11733032]
2. Elf4 (ETS-related transcription factor Elf-4) induces transcription of Polk [ExTRI; PMID 15202001]
3. Transcription factors without a cited paper, each regulates transcription of Polk: Cebpa, Ctcf, E2f1, Esr1, Ets1, Fos, Foxa1, Gata3, Stat1 [PAZAR, DoRothEA confidence D]; Tfap2c [JASPAR, PAZAR, DoRothEA confidence C]